Organism: Tripterygium wilfordii
Source: MapMan bin assignment (PLAZA 5.0)

Genes assigned to this bin (1):
- TWI39G0330

MapMan bin: Cellular respiration > tricarboxylic acid cycle > succinate dehydrogenase complex > assembly > flavinylation factor (SDHAF2)
Identifier: 2.3.6.2.1
Parent bin: Cellular respiration > tricarboxylic acid cycle > succinate dehydrogenase complex > assembly
